# Inositol phosphate metabolism - Gossypium raimondii
KEGG pathway gra00562
Organism: Gossypium raimondii (Eukaryotes > Plants > Eudicots > Mallow family)
Projected from a reference pathway through KEGG orthologs, so not all of it need apply to this organism.
Class: Metabolism > Carbohydrate metabolism

Inositol phosphate metabolism, Ins(1,3,4)P3 => phytate (module M00132, complete in this genome)
Step 1: 1D-myo-Inositol 1,3,4-trisphosphate => 1D-myo-Inositol 1,3,4,6-tetrakisphosphate. ATP + 1D-myo-Inositol 1,3,4-trisphosphate <=> ADP + 1D-myo-Inositol 1,3,4,6-tetrakisphosphate (R03429, EC 2.7.1.159). Catalysed by inositol-1,3,4-trisphosphate 5/6-kinase / inositol-tetrakisphosphate 1-kinase: 105787950, 105795156, 105774216, 105769390, 105802002, 105800315; inositol-1,3,4-trisphosphate 5/6-kinase: 105776885.
Step 2: 1D-myo-Inositol 1,3,4,6-tetrakisphosphate => 1D-myo-Inositol 1,3,4,5,6-pentakisphosphate. ATP + 1D-myo-Inositol 1,3,4,6-tetrakisphosphate <=> ADP + 1D-myo-Inositol 1,3,4,5,6-pentakisphosphate (R03478, EC 2.7.1.140). Catalysed by inositol-polyphosphate multikinase: 105788652, 105764851, 105801747.
Step 3: 1D-myo-Inositol 1,3,4,5,6-pentakisphosphate => Phytic acid. Phytic acid + ADP <=> 1D-myo-Inositol 1,3,4,5,6-pentakisphosphate + ATP (R05202, EC 2.7.1.158). Catalysed by inositol-pentakisphosphate 2-kinase: 105774234, 105769035.

Inositol phosphate metabolism, PI=> PIP2 => Ins(1,4,5)P3 => Ins(1,3,4,5)P4 (module M00130, partly present)
Step 1: 1-Phosphatidyl-D-myo-inositol => 1-Phosphatidyl-1D-myo-inositol 4-phosphate. ATP + 1-Phosphatidyl-D-myo-inositol <=> ADP + 1-Phosphatidyl-1D-myo-inositol 4-phosphate (R03361, EC 2.7.1.67). Catalysed by phosphatidylinositol 4-kinase A: 105795146, 105779501; phosphatidylinositol 4-kinase B: 105763569.
Step 2: 1-Phosphatidyl-1D-myo-inositol 4-phosphate => 1-Phosphatidyl-D-myo-inositol 4,5-bisphosphate. ATP + 1-Phosphatidyl-1D-myo-inositol 4-phosphate <=> ADP + 1-Phosphatidyl-D-myo-inositol 4,5-bisphosphate (R03469, EC 2.7.1.68). Catalysed by 1-phosphatidylinositol-4-phosphate 5-kinase: 105786395, 105788327, 105787346, 105791551, 105795477, 105780930, 105776478, 105781219, 105769617, 105770209, 105770518, 105767918, 105779669, 105762438.
Step 3: 1-Phosphatidyl-D-myo-inositol 4,5-bisphosphate => D-myo-Inositol 1,4,5-trisphosphate. 1-Phosphatidyl-D-myo-inositol 4,5-bisphosphate + H2O <=> D-myo-Inositol 1,4,5-trisphosphate + 1,2-Diacyl-sn-glycerol (R03435, EC 3.1.4.11). Catalysed by phosphatidylinositol phospholipase C, delta: 105777827, 105780353, 105773437, 105770227, 105770228, 105768302, 105771549, 105799161.
Step 4: D-myo-Inositol 1,4,5-trisphosphate => 1D-myo-Inositol 1,3,4,5-tetrakisphosphate. Reaction R03433. No gene is listed for this step.

Further reactions
  1D-myo-Inositol 1,3,4,5-tetrakisphosphate => 1D-myo-Inositol 1,3,4-trisphosphate. 1D-myo-Inositol 1,3,4,5-tetrakisphosphate + H2O <=> 1D-myo-Inositol 1,3,4-trisphosphate + Orthophosphate (R03430, EC 3.1.3.56). Catalysed by type I inositol polyphosphate 5-phosphatase IP5P1/2: 105791958.
  1D-myo-Inositol 1,3,4-trisphosphate => D-myo-Inositol 3,4-bisphosphate. 1D-myo-Inositol 1,3,4-trisphosphate + H2O <=> D-myo-Inositol 3,4-bisphosphate + Orthophosphate (R03427, EC 3.1.3.57). Catalysed by 3'(2'), 5'-bisphosphate nucleotidase / inositol polyphosphate 1-phosphatase: 105777076, 105798049, 105798241.
  1D-myo-Inositol 3-phosphate => myo-Inositol. 1D-myo-Inositol 3-phosphate + H2O <=> myo-Inositol + Orthophosphate (R01187, EC 3.1.3.25). Catalysed by myo-inositol-1(or 4)-monophosphatase: 105769302, 105769303; inositol-phosphate phosphatase / L-galactose 1-phosphate phosphatase: 105769546, 105776961; inositol-phosphate phosphatase / L-galactose 1-phosphate phosphatase / histidinol-phosphatase: 105795327.
  1-Phosphatidyl-D-myo-inositol => Inositol 1-phosphate. 1-Phosphatidyl-D-myo-inositol + H2O <=> Inositol 1-phosphate + 1,2-Diacyl-sn-glycerol (R03332, EC 3.1.4.11, 3.1.4.3). Catalysed by phospholipase C: 105793846, 105786147, 105789677, 105802109, 105783855, 105804333; phosphatidylinositol phospholipase C, delta: 105777827, 105780353, 105773437, 105770227, 105770228, 105768302, 105771549, 105799161.
  Inositol 1-phosphate => myo-Inositol. Inositol 1-phosphate + H2O <=> myo-Inositol + Orthophosphate (R01185, EC 3.1.3.25). Catalysed by myo-inositol-1(or 4)-monophosphatase: 105769302, 105769303; inositol-phosphate phosphatase / L-galactose 1-phosphate phosphatase: 105769546, 105776961; inositol-phosphate phosphatase / L-galactose 1-phosphate phosphatase / histidinol-phosphatase: 105795327.
  3-Oxopropanoate => Acetyl-CoA. 3-Oxopropanoate + CoA + NAD+ <=> Acetyl-CoA + CO2 + NADH + H+ (R00705, EC 1.2.1.18, 1.2.1.27). Catalysed by malonate-semialdehyde dehydrogenase (acetylating) / methylmalonate-semialdehyde dehydrogenase: 105795129, 105795128, 105776556.
  3-Oxopropanoate => Acetyl-CoA. 3-Oxopropanoate + CoA + NADP+ <=> Acetyl-CoA + CO2 + NADPH + H+ (R00706, EC 1.2.1.18). Catalysed by malonate-semialdehyde dehydrogenase (acetylating) / methylmalonate-semialdehyde dehydrogenase: 105795129, 105795128, 105776556.
  Glycerone phosphate => D-Glyceraldehyde 3-phosphate. D-Glyceraldehyde 3-phosphate <=> Glycerone phosphate (R01015, EC 5.3.1.1). Catalysed by triosephosphate isomerase (TIM): 105785872, 105788818, 105777568, 105779606, 105767425.
  myo-Inositol => D-Glucuronate. myo-Inositol + Oxygen <=> D-Glucuronate + H2O (R01184, EC 1.13.99.1). Catalysed by inositol oxygenase: 105789362, 105765001, 105776823, 105774597, 105770584, 105762494.
  myo-Inositol => 1-Phosphatidyl-D-myo-inositol. CDP-diacylglycerol + myo-Inositol <=> CMP + 1-Phosphatidyl-D-myo-inositol (R01802, EC 2.7.8.11). Catalysed by CDP-diacylglycerol--inositol 3-phosphatidyltransferase: 105785923.
  1-Phosphatidyl-D-myo-inositol => 1-Phosphatidyl-1D-myo-inositol 3-phosphate. ATP + 1-Phosphatidyl-D-myo-inositol <=> ADP + 1-Phosphatidyl-1D-myo-inositol 3-phosphate (R03362, EC 2.7.1.137). Catalysed by phosphatidylinositol 3-kinase: 105785783.
  1-Phosphatidyl-1D-myo-inositol 3-phosphate => 1-Phosphatidyl-D-myo-inositol. 1-Phosphatidyl-1D-myo-inositol 3-phosphate + H2O <=> 1-Phosphatidyl-D-myo-inositol + Orthophosphate (R03363, EC 3.1.3.67). Catalysed by phosphatidylinositol-3,4,5-trisphosphate 3-phosphatase and dual-specificity protein phosphatase PTEN: 105773283, 105795228, 105802231, 105802490, 105762800.
  Phosphatidylinositol-3,4,5-trisphosphate => 1-Phosphatidyl-D-myo-inositol 4,5-bisphosphate. Phosphatidylinositol-3,4,5-trisphosphate + H2O <=> 1-Phosphatidyl-D-myo-inositol 4,5-bisphosphate + Orthophosphate (R04513, EC 3.1.3.67). Catalysed by phosphatidylinositol-3,4,5-trisphosphate 3-phosphatase and dual-specificity protein phosphatase PTEN: 105773283, 105795228, 105802231, 105802490, 105762800.
  1-Phosphatidyl-1D-myo-inositol 3-phosphate => 1-Phosphatidyl-1D-myo-inositol 3,5-bisphosphate. ATP + 1-Phosphatidyl-1D-myo-inositol 3-phosphate <=> ADP + 1-Phosphatidyl-1D-myo-inositol 3,5-bisphosphate (R05802, EC 2.7.1.150). Catalysed by 1-phosphatidylinositol-3-phosphate 5-kinase: 105798034, 105785721, 105794440, 105798997, 105799444, 105768933, 105769893, 105774068, 105777787.
  1-Phosphatidyl-1D-myo-inositol 3,5-bisphosphate => 1-Phosphatidyl-1D-myo-inositol 5-phosphate. 1-Phosphatidyl-1D-myo-inositol 3,5-bisphosphate + H2O <=> 1-Phosphatidyl-1D-myo-inositol 5-phosphate + Orthophosphate (R10928, EC 3.1.3.95). Catalysed by myotubularin-related protein 1/2: 105785321, 105763609.
  1-Phosphatidyl-1D-myo-inositol 3,5-bisphosphate => 1-Phosphatidyl-1D-myo-inositol 3-phosphate. 1-Phosphatidyl-1D-myo-inositol 3,5-bisphosphate + H2O <=> 1-Phosphatidyl-1D-myo-inositol 3-phosphate + Orthophosphate (R12124, EC 3.1.3.-). Catalysed by phosphatidylinositol 3,5-bisphosphate 5-phosphatase: 105768600, 105797807, 105793870, 105776443, 105773148, 105772947, 105783226.
  1-Phosphatidyl-1D-myo-inositol 4-phosphate => 1-Phosphatidyl-D-myo-inositol. 1-Phosphatidyl-1D-myo-inositol 4-phosphate + H2O <=> 1-Phosphatidyl-D-myo-inositol + Orthophosphate (R11680, EC 3.1.3.-). Catalysed by phosphatidylinositol 4-phosphatase: 105777346, 105787398, 105780360.
  myo-Inositol => 1D-myo-Inositol 3-phosphate. ATP + myo-Inositol <=> ADP + 1D-myo-Inositol 3-phosphate (R07279, EC 2.7.1.64). Catalysed by 1D-myo-inositol 3-kinase: 105799164.
  D-myo-Inositol 1,4,5-trisphosphate => 1D-myo-Inositol 1,4-bisphosphate. D-myo-Inositol 1,4,5-trisphosphate + H2O <=> 1D-myo-Inositol 1,4-bisphosphate + Orthophosphate (R03394, EC 3.1.3.56). Catalysed by type I inositol polyphosphate 5-phosphatase IP5P1/2: 105791958.
  1D-myo-Inositol 1,4-bisphosphate => myo-Inositol 4-phosphate. 1D-myo-Inositol 1,4-bisphosphate + H2O <=> myo-Inositol 4-phosphate + Orthophosphate (R03393, EC 3.1.3.57). Catalysed by 3'(2'), 5'-bisphosphate nucleotidase / inositol polyphosphate 1-phosphatase: 105777076, 105798049, 105798241.
  myo-Inositol 4-phosphate => myo-Inositol. myo-Inositol 4-phosphate + H2O <=> myo-Inositol + Orthophosphate (R01186, EC 3.1.3.25). Catalysed by myo-inositol-1(or 4)-monophosphatase: 105769302, 105769303; inositol-phosphate phosphatase / L-galactose 1-phosphate phosphatase: 105769546, 105776961; inositol-phosphate phosphatase / L-galactose 1-phosphate phosphatase / histidinol-phosphatase: 105795327.
  D-myo-Inositol 1,4,5-trisphosphate => 1D-myo-Inositol 1,4,5,6-tetrakisphosphate. ATP + D-myo-Inositol 1,4,5-trisphosphate <=> ADP + 1D-myo-Inositol 1,4,5,6-tetrakisphosphate (R05800, EC 2.7.1.151). Catalysed by inositol-polyphosphate multikinase: 105788652, 105764851, 105801747.
  1D-myo-Inositol 1,4,5,6-tetrakisphosphate => 1D-myo-Inositol 1,3,4,5,6-pentakisphosphate. ATP + 1D-myo-Inositol 1,4,5,6-tetrakisphosphate <=> ADP + 1D-myo-Inositol 1,3,4,5,6-pentakisphosphate (R05801, EC 2.7.1.151). Catalysed by inositol-polyphosphate multikinase: 105788652, 105764851, 105801747.
  1D-myo-Inositol 1,3,4,5-tetrakisphosphate => D-myo-Inositol 1,4,5-trisphosphate. 1D-myo-Inositol 1,3,4,5-tetrakisphosphate + H2O <=> D-myo-Inositol 1,4,5-trisphosphate + Orthophosphate (R03434, EC 3.1.3.62). Catalysed by multiple inositol-polyphosphate phosphatase / 2,3-bisphosphoglycerate 3-phosphatase: 105779472, 105773694.
  1D-myo-Inositol 1,3,4-trisphosphate => 1D-myo-Inositol 1,3,4,5-tetrakisphosphate. ATP + 1D-myo-Inositol 1,3,4-trisphosphate <=> ADP + 1D-myo-Inositol 1,3,4,5-tetrakisphosphate (R03428, EC 2.7.1.159). Catalysed by inositol-1,3,4-trisphosphate 5/6-kinase / inositol-tetrakisphosphate 1-kinase: 105787950, 105795156, 105774216, 105769390, 105802002, 105800315; inositol-1,3,4-trisphosphate 5/6-kinase: 105776885.
  1D-myo-Inositol 3,4,5,6-tetrakisphosphate <=> 1D-myo-Inositol 1,3,4,5,6-pentakisphosphate. ATP + 1D-myo-Inositol 3,4,5,6-tetrakisphosphate <=> ADP + 1D-myo-Inositol 1,3,4,5,6-pentakisphosphate (R03479, EC 2.7.1.134). Catalysed by inositol-1,3,4-trisphosphate 5/6-kinase / inositol-tetrakisphosphate 1-kinase: 105787950, 105795156, 105774216, 105769390, 105802002, 105800315.
  D-Glucose 6-phosphate <=> 1D-myo-Inositol 3-phosphate (R07324, EC 5.5.1.4). Catalysed by myo-inositol-1-phosphate synthase: 105787844, 105804255.

Modules complete in this genome
  Inositol phosphate metabolism, Ins(1,3,4)P3 => phytate (M00132)
  UDP-GlcA biosynthesis, myo-inositol => GlcA => UDP-GlcA (M00994)
